MapMan bin: Multi-process regulation > phosphatidylinositol and inositol phosphate system > degradation > inositol-phosphate monophosphatase (IMPL)
Species: Gossypium hirsutum
Database: MapMan bin assignment (PLAZA 5.0)
Identifier: 27.5.2.2
Parent bin: Multi-process regulation > phosphatidylinositol and inositol phosphate system > degradation

Genes assigned to this bin (4):
- Gohir.A05G144800
- Gohir.A05G144900
- Gohir.D05G147200
- Gohir.D05G147300
